Organism: Marixanthomonas spongiae. Proteins placed by automatic annotation (unreviewed entries).

Sub-pathway: XMP from IMP
Step 1 of 1: IMP dehydrogenase (EC 1.1.1.205). Genes: guaB (DDV96_14360, A0A2U0HW69)
  IMP + NAD(+) + H2O = XMP + NADH + H(+) [RHEA:11708]

Pathway: XMP biosynthesis via de novo pathway (purine metabolism) in Marixanthomonas spongiae.
